Organism: Sediminitomix flava. Proteins placed by automatic annotation (unreviewed entries).

Sub-pathway: malonyl-CoA from acetyl-CoA
Step 1 of 1: biotin carboxylase (EC 6.3.4.14). Genes: BC781_107193 (A0A315Z554)
  N(6)-biotinyl-L-lysyl-[protein] + hydrogencarbonate + ATP = N(6)-carboxybiotinyl-L-lysyl-[protein] + ADP + phosphate + H(+) [RHEA:13501]
Step 1 of 1: acetyl-CoA carboxytransferase (EC 2.1.3.15). Genes: accD (BC781_106192, A0A315Z6X9), accA (BC781_102298, A0A315ZCC9)
  N(6)-carboxybiotinyl-L-lysyl-[protein] + acetyl-CoA = N(6)-biotinyl-L-lysyl-[protein] + malonyl-CoA [RHEA:54728]

Pathway: malonyl-CoA biosynthesis (lipid metabolism) in Sediminitomix flava.
